A KEGG organism pathway
Organism: Mycobacterium pseudoshottsii (Prokaryotes > Bacteria > Actinomycetota > Mycobacterium)
The steps and any description are KEGG's general ones. This genome's genes are matched to them by orthology.

Reaction sequence 1 (genes listed for only part of it)
(1) D-Galactose => alpha-D-Galactose. Reaction R10619. No gene is listed for this step.
(2) alpha-D-Galactose => alpha-D-Galactose 1-phosphate. ATP + alpha-D-Galactose <=> ADP + alpha-D-Galactose 1-phosphate (R01092, EC 2.7.1.6). Catalysed by galactokinase: galK (MPSD_10710).
(3) alpha-D-Galactose 1-phosphate + UDP-glucose <=> UDP-alpha-D-galactose + D-Glucose 1-phosphate. UDP-glucose + alpha-D-Galactose 1-phosphate <=> D-Glucose 1-phosphate + UDP-alpha-D-galactose (R00955, EC 2.7.7.12). Catalysed by UDPglucose--hexose-1-phosphate uridylyltransferase: galT (MPSD_10700).
(4) UDP-alpha-D-galactose <=> UDP-glucose. UDP-glucose <=> UDP-alpha-D-galactose (R00291, EC 5.1.3.2). Catalysed by UDP-glucose 4-epimerase: galE1 (MPSD_03450), MPSD_09540, MPSD_40220.

Further reactions
UDP-alpha-D-galactose <=> UDP-alpha-D-galactofuranose (R00505, EC 5.4.99.9). Catalysed by UDP-galactopyranose mutase: glf (MPSD_55000).
D-Tagatose 6-phosphate <=> D-Tagatose 1,6-bisphosphate. D-Tagatose 6-phosphate + ATP <=> D-Tagatose 1,6-bisphosphate + ADP (R03236, EC 2.7.1.11). Catalysed by 6-phosphofructokinase 2: pfkB (MPSD_35570); ATP-dependent phosphofructokinase / diphosphate-dependent phosphofructokinase: MPSD_34870, pfkA (MPSD_41370).
D-Tagatose 6-phosphate <=> D-Tagatose 1,6-bisphosphate. CTP + D-Tagatose 6-phosphate <=> CDP + D-Tagatose 1,6-bisphosphate (R03237, EC 2.7.1.11). Catalysed by 6-phosphofructokinase 2: pfkB.
D-Tagatose 6-phosphate <=> D-Tagatose 1,6-bisphosphate. UTP + D-Tagatose 6-phosphate <=> UDP + D-Tagatose 1,6-bisphosphate (R03238, EC 2.7.1.11). Catalysed by 6-phosphofructokinase 2: pfkB.
D-Tagatose 6-phosphate <=> D-Tagatose 1,6-bisphosphate. ITP + D-Tagatose 6-phosphate <=> IDP + D-Tagatose 1,6-bisphosphate (R03239, EC 2.7.1.11). Catalysed by 6-phosphofructokinase 2: pfkB.
alpha-D-Glucose <=> alpha-D-Glucose 6-phosphate. ATP + alpha-D-Glucose <=> ADP + alpha-D-Glucose 6-phosphate (R01786, EC 2.7.1.2). Catalysed by glucokinase: MPSD_11190.
Sucrose => D-Glucose + D-Fructose. Sucrose + H2O <=> D-Fructose + D-Glucose (R00801, EC 3.2.1.20). Catalysed by alpha-glucosidase: aglA (MPSD_38810).
D-Glucose 1-phosphate <=> UDP-glucose. UTP + D-Glucose 1-phosphate <=> Diphosphate + UDP-glucose (R00289, EC 2.7.7.9). Catalysed by UTP--glucose-1-phosphate uridylyltransferase: galU (MPSD_46740).
D-Glucose 1-phosphate <=> alpha-D-Glucose 6-phosphate (R00959, EC 5.4.2.2). Catalysed by phosphoglucomutase: pgmA (MPSD_42550).

The pathway described above: Galactose metabolism - Mycobacterium pseudoshottsii
KEGG pathway mpse00052
Class: Metabolism > Carbohydrate metabolism

Modules complete in this genome
Galactose degradation, Leloir pathway, galactose => alpha-D-glucose-1P (M00632)
UDP-Gal biosynthesis, Gal => UDP-Gal (M00554)
UDP-Galf biosynthesis, UDP-Glc => UDP-Galf (M01004)
